Pathway: DNA replication - Paracoccus aminovorans
KEGG pathway pamn03030
Organism: Paracoccus aminovorans (Prokaryotes > Bacteria > Alphaproteobacteria > Paracoccus)
Projected from a reference pathway through KEGG orthologs, so not all of it need apply to this organism.
Class: Genetic Information Processing > Replication and repair

A complex network of interacting proteins and enzymes is required for DNA replication. Generally, DNA replication follows a multistep enzymatic pathway. At the DNA replication fork, a DNA helicase (DnaB or MCM complex) precedes the DNA synthetic machinery and unwinds the duplex parental DNA in cooperation with the SSB or RPA. On the leading strand, replication occurs continuously in a 5 to 3 direction, whereas on the lagging strand, DNA replication occurs discontinuously by synthesis and joining of short Okazaki fragments. In prokaryotes, the leading strand replication apparatus consists of a DNA polymerase (pol III core), a sliding clamp (beta), and a clamp loader (gamma delta complex). The DNA primase (DnaG) is needed to form RNA primers. Normally, during replication of the lagging-strand DNA template, an RNA primer is removed either by an RNase H or by the 5 to 3 exonuclease activity of DNA pol I, and the DNA ligase joins the Okazaki fragments. In eukaryotes, three DNA polymerases (alpha, delta, and epsilon) have been identified. DNA primase forms a permanent complex with DNA polymerase alpha. PCNA and RFC function as a clamp and a clamp loader. FEN 1 and RNase H1 remove the RNA from the Okazaki fragments and DNA ligase I joins the DNA.

Genes:
  dnaQ (JCM7685_0381): DNA polymerase III subunit epsilon [K02342; EC 2.7.7.7]
  pAMV1p0084: putative exonuclease [K02342; EC 2.7.7.7]
  dnaE3 (JCM7685_1326): DNA polymerase III, subunit alpha [K02337; EC 2.7.7.7]
  JCM7685_1543: DNA polymerase III subunits gamma and tau [K02343; EC 2.7.7.7]
  JCM7685_0959: DNA polymerase III subunit delta' [K02341; EC 2.7.7.7]
  holA (JCM7685_3005): DNA polymerase III subunit delta [K02340; EC 2.7.7.7]
  JCM7685_2285: DNA polymerase III, subunit chi [K02339; EC 2.7.7.7]
  dnaN (JCM7685_1088): DNA polymerase III subunit beta [K02338; EC 2.7.7.7]
  dnaB (JCM7685_1140): replicative DNA helicase DnaB [K02314; EC 5.6.2.3]
  dnaG (JCM7685_1870): DNA primase [K02316; EC 2.7.7.101]
  JCM7685_1927: single-stranded DNA-binding protein [K03111]
  rnhA (JCM7685_2191): ribonuclease H [K03469; EC 3.1.26.4]
  rnhB (JCM7685_2588): ribonuclease HII [K03470; EC 3.1.26.4]
  polA (JCM7685_2035): DNA polymerase I [K02335; EC 2.7.7.7]
  ligA (JCM7685_1882): DNA ligase (NAD+) [K01972; EC 6.5.1.2]
